Drug metabolism - other enzymes in unclassified Ruminococcus (metagenomic species pangenome msp_1833)
Subsystem of Gut microbiome atlas model msp_1833, a genome-scale metabolic model of unclassified Ruminococcus (metagenomic species pangenome msp_1833). It holds 10 reactions.
The model file names no subsystems; reactions are grouped by the subsystem or pathway that their identifiers have in BiGG, VMH, KEGG or MetaCyc, so a group may be only a fragment of its pathway.

reaction | equation | compartment | EC | gene rule | PMID
5'-deoxy-5-fluorocytidine aminohydrolase | NH3 + Doxifluridine → H2O + H+ + 5'-Deoxy-5-fluorocytidine | cytosol | 3.5.4.5 | - | -
alpha-fluoro-beta-ureidopropionic acid amidohydrolase | H2O + 2 H+ + 2-Fluoro-3-ureidopropionic acid → CO2 + NH3 + alpha-Fluoro-beta-alanine | cytosol | 3.5.1.6 | - | -
5-fluorouridine:phosphate alpha-D-ribosyltransferase | Ribose 1-phosphate + 5-FU ⇌ Phosphate + H+ + 5-Fluorouridine | cytosol | 2.4.2.3 | - | -
5-fluorouridine monophosphate:diphosphate | PRPP + 5-FU → PPi + 5-Fluorouridine monophosphate | cytosol | 2.4.2.10 | - | -
ATP:5-fluorodeoxyuridine 5'-phosphotransferase | ATP + Floxuridine → ADP + 5-Fluorodeoxyuridine monophosphate | cytosol | 2.7.1.21 | - | -
6-thioinosine 5'-monophosphate:diphosphate | PRPP + Mercaptopurine ⇌ PPi + 6-Thioinosine 5'-monophosphate | cytosol | 2.4.2.8 | - | -
6-thioinosine 5'-monophosphate:NAD+ oxidoreductase | H2O + NAD + 6-Thioinosine 5'-monophosphate ⇌ NADH + H+ + 6-Thioxanthine 5'-monophosphate | cytosol | 1.1.1.205 | - | -
6-methylthiopurine 5'-monophosphate ribonucleotide:diphosphate | PRPP + 6-Methylmercaptopurine → PPi + 6-Methylthioinosine-5'-monophosphate | cytosol | 2.4.2.8 | - | -
6-thioguanosine monophosphate:diphosphate | PRPP + Thioguanine ⇌ PPi + 6-Thioguanosine monophosphate | cytosol | 2.4.2.8 | - | -
6-thioxanthine 5'-monophosphate:L-glutamine amido-ligase | PPi + AMP + L-Glutamate + H+ + 6-Thioguanosine monophosphate → H2O + ATP + L-Glutamine + 6-Thioxanthine 5'-monophosphate | cytosol | 6.3.5.2 | - | -